One subsystem of AGORA2 Sutterella parvirubra YIT 11816, a genome-scale metabolic model of Sutterella parvirubra YIT 11816, version 2.01: 12 reactions and 8 genes.

reaction | equation | compartment | EC | gene rule | PMID
L-aspartate oxidase | L-aspartate + Nicotinamide adenine dinucleotide => 2 proton + Iminoaspartate + Nicotinamide adenine dinucleotide - reduced | cytosol | 1.4.3.16 | g.27712.CDS.1630 | -
L-aspartate:nad[c]P+ oxidoreductase (deaminating) | L-aspartate + Nicotinamide adenine dinucleotide phosphate => 2 proton + Iminoaspartate + Nicotinamide adenine dinucleotide phosphate - reduced | cytosol | 1.4.1.21 | g.27712.CDS.1630 | -
NAD Kinase | ATP + Nicotinamide adenine dinucleotide => ADP + proton + Nicotinamide adenine dinucleotide phosphate | cytosol | 2.7.1.23 | g.27712.CDS.1087 | -
NAD kinase (dTTP) | dTTP + Nicotinamide adenine dinucleotide => dTDP + proton + Nicotinamide adenine dinucleotide phosphate | cytosol | 2.7.1.23 | g.27712.CDS.1087 | -
nicotinamide-nucleotide adenylyltransferase | ATP + proton + NMN => Nicotinamide adenine dinucleotide + Diphosphate | cytosol | 2.7.7.1, 2.7.7.18 | g.27712.CDS.1402 | -
NMN phosphatase | ADP + proton + NMN => ATP + N-Ribosylnicotinamide | cytosol | 3.1.3.2 | g.27712.CDS.1191 | -
NAD synthase (nh3) | ATP + Deamino-NAD+ + Ammonium => AMP + proton + Nicotinamide adenine dinucleotide + Diphosphate | cytosol | 6.3.1.5, 6.3.5.1 | g.27712.CDS.23 | -
NAD Synthase (Glutamine-Hydrolysing) | ATP + Deamino-NAD+ + L-glutamine + Water => AMP + L-glutamate + proton + Nicotinamide adenine dinucleotide + Diphosphate | cytosol | 6.3.5.1 | g.27712.CDS.23 | -
NAPRTase | proton + Nicotinate + 5-Phospho-alpha-D-ribose 1-diphosphate => Nicotinate D-ribonucleotide + Diphosphate | cytosol | 2.4.2.11 | g.27712.CDS.1990 | -
Nicotinate-Nucleotide Adenylyltransferase | ATP + proton + Nicotinate D-ribonucleotide => Deamino-NAD+ + Diphosphate | cytosol | 2.7.7.1, 2.7.7.18 | g.27712.CDS.1402 or g.27712.CDS.1402 | -
Nicotinate-nucleotide dimethylbenzimidazole phosphoribosyltransferase | 5,6-Dimethylbenzimidazole + Nicotinate D-ribonucleotide => N1-(5-Phospho-alpha-D-ribosyl)-5,6-dimethylbenzimidazole + proton + Nicotinate | cytosol | 2.4.2.21 | - | -
Nicotinate D-Ribonucleotide Phosphohydrolase | Water + Nicotinate D-ribonucleotide => Nicotinate D-ribonucleoside + hydrogenphosphate | cytosol | 3.1.3.-, 3.1.3.5 | g.27712.CDS.29 or g.27712.CDS.356 | -

Genes: g.27712.CDS.1630, g.27712.CDS.1087, g.27712.CDS.23, g.27712.CDS.1990, g.27712.CDS.1402, g.27712.CDS.1191, g.27712.CDS.29, g.27712.CDS.356

Subsystem: NAD metabolism